Coenzyme A biosynthesis in Romboutsia lituseburensis DSM 797

Class: Cofactor biosynthesis. Proteins placed by automatic annotation (unreviewed entries).

Sub-pathway: CoA from (R)-pantothenate
Step 1 of 5: pantothenate kinase (EC 2.7.1.33). Genes: coaX (SAMN04515677_1115, A0A1G9SWK0)
  (R)-pantothenate + ATP = (R)-4'-phosphopantothenate + ADP + H(+) [RHEA:16373]
Step 3 of 5: phosphopantothenoylcysteine decarboxylase (EC 4.1.1.36); phosphopantothenate--cysteine ligase (CTP) (EC 6.3.2.5). Genes: coaBC (SAMN04515677_105139, A0A1G9QEB1)
  N-[(R)-4-phosphopantothenoyl]-L-cysteine + H(+) = (R)-4'-phosphopantetheine + CO2 [RHEA:16793]
  (R)-4'-phosphopantothenate + L-cysteine + CTP = N-[(R)-4-phosphopantothenoyl]-L-cysteine + CMP + diphosphate + H(+) [RHEA:19397]
Step 4 of 5: pantetheine-phosphate adenylyltransferase (EC 2.7.7.3). Genes: coaD (SAMN04515677_105119, A0A1G9QB82)
  (R)-4'-phosphopantetheine + ATP + H(+) = 3'-dephospho-CoA + diphosphate [RHEA:19801]
Step 5 of 5: dephospho-CoA kinase (EC 2.7.1.24). Genes: coaE (SAMN04515677_10466, A0A1G9NRR8)
  3'-dephospho-CoA + ATP = ADP + CoA + H(+) [RHEA:18245]
